Predicted complex AVEN-CCDC124-DDX5
Organism: Homo sapiens
Complex Portal accession: CPX-15942

Components:
- DDX5 (Probable ATP-dependent RNA helicase DDX5, UniProt P17844)
- CCDC124 (Coiled-coil domain-containing protein 124, UniProt Q96CT7)
- AVEN (Cell death regulator Aven, UniProt Q9NQS1)

hu.MAP: huMAP3_01744.1
Evidence: machine learning method evidence used in automatic assertion (ECO:0008004)